One subsystem of Lelliottia_amnigena_S37_bc37_testmultiplegenomes (TheMEMOLab/SalmonMicrobialGenomeAtlas_SMGA), a genome-scale metabolic model of Lelliottia amnigena: 9 reactions and 20 genes.

1. Acetyl Coenzyme A C-Acetyltransferase, EC 2.3.1.9
   2 Acetyl-CoA <-> Acetoacetyl-CoA + Coenzyme A  (cytosol)
   Genes: (Lelliottia_amnigena_S37_bc37__testmultiplegenomes.RAST.CDS.5811 or Lelliottia_amnigena_S37_bc37__testmultiplegenomes.RAST.CDS.5809 or Lelliottia_amnigena_S37_bc37__testmultiplegenomes.RAST.CDS.5810) or (Lelliottia_amnigena_S37_bc37__testmultiplegenomes.RAST.CDS.2009 or Lelliottia_amnigena_S37_bc37__testmultiplegenomes.RAST.CDS.2008 or Lelliottia_amnigena_S37_bc37__testmultiplegenomes.RAST.CDS.5123 or Lelliottia_amnigena_S37_bc37__testmultiplegenomes.RAST.CDS.2010 or Lelliottia_amnigena_S37_bc37__testmultiplegenomes.RAST.CDS.5124)

2. anthranilate synthase, EC 4.1.3.27
   chorismate + L-glutamine -> anthranilate + L-glutamate + proton + Pyruvate  (cytosol)
   Genes: (Lelliottia_amnigena_S37_bc37__testmultiplegenomes.RAST.CDS.4049 or Lelliottia_amnigena_S37_bc37__testmultiplegenomes.RAST.CDS.4050) and (Lelliottia_amnigena_S37_bc37__testmultiplegenomes.RAST.CDS.4051 or Lelliottia_amnigena_S37_bc37__testmultiplegenomes.RAST.CDS.4052)

3. anthranilate phosphoribosyltransferase, EC 2.4.2.18
   anthranilate + 5-Phospho-alpha-D-ribose 1-diphosphate -> Diphosphate + N-(5-Phospho-D-ribosyl)anthranilate  (cytosol)
   Genes: Lelliottia_amnigena_S37_bc37__testmultiplegenomes.RAST.CDS.4051 or Lelliottia_amnigena_S37_bc37__testmultiplegenomes.RAST.CDS.4052

4. phosphoribosylanthranilate isomerase, EC 5.3.1.24
   N-(5-Phospho-D-ribosyl)anthranilate <-> 1-(2-Carboxyphenylamino)-1-deoxy-D-ribulose 5-phosphate  (cytosol)
   Genes: Lelliottia_amnigena_S37_bc37__testmultiplegenomes.RAST.CDS.4053 or Lelliottia_amnigena_S37_bc37__testmultiplegenomes.RAST.CDS.4054 or Lelliottia_amnigena_S37_bc37__testmultiplegenomes.RAST.CDS.4055

5. indole-3-glycerol-phosphate synthase, EC 4.1.1.48
   1-(2-Carboxyphenylamino)-1-deoxy-D-ribulose 5-phosphate + proton -> C-(3-Indolyl)-glycerol 3-phosphate + Carbon dioxide + Water  (cytosol)
   Genes: Lelliottia_amnigena_S37_bc37__testmultiplegenomes.RAST.CDS.4053 or Lelliottia_amnigena_S37_bc37__testmultiplegenomes.RAST.CDS.4054 or Lelliottia_amnigena_S37_bc37__testmultiplegenomes.RAST.CDS.4055

6. tryptophan synthase (indoleglycerol phosphate), EC 4.2.1.20
   C-(3-Indolyl)-glycerol 3-phosphate + L-serine -> Glyceraldehyde 3-phosphate + Water + L-tryptophan  (cytosol)
   Genes: (Lelliottia_amnigena_S37_bc37__testmultiplegenomes.RAST.CDS.4058 or Lelliottia_amnigena_S37_bc37__testmultiplegenomes.RAST.CDS.4056 or Lelliottia_amnigena_S37_bc37__testmultiplegenomes.RAST.CDS.4057) and (Lelliottia_amnigena_S37_bc37__testmultiplegenomes.RAST.CDS.4060 or Lelliottia_amnigena_S37_bc37__testmultiplegenomes.RAST.CDS.4059)

7. (1S,2R)-1-C-(indol-3-yl)glycerol 3-phosphate
   C-(3-Indolyl)-glycerol 3-phosphate <-> Glyceraldehyde 3-phosphate + Indole  (cytosol)
   Genes: (Lelliottia_amnigena_S37_bc37__testmultiplegenomes.RAST.CDS.4057 or Lelliottia_amnigena_S37_bc37__testmultiplegenomes.RAST.CDS.4056 or Lelliottia_amnigena_S37_bc37__testmultiplegenomes.RAST.CDS.4058) and (Lelliottia_amnigena_S37_bc37__testmultiplegenomes.RAST.CDS.4060 or Lelliottia_amnigena_S37_bc37__testmultiplegenomes.RAST.CDS.4059)

8. tryptophan synthase (indole), EC 4.2.1.122, 4.2.1.20
   Indole + L-serine -> Water + L-tryptophan  (cytosol)
   Genes: (Lelliottia_amnigena_S37_bc37__testmultiplegenomes.RAST.CDS.4058 or Lelliottia_amnigena_S37_bc37__testmultiplegenomes.RAST.CDS.4056 or Lelliottia_amnigena_S37_bc37__testmultiplegenomes.RAST.CDS.4057) and (Lelliottia_amnigena_S37_bc37__testmultiplegenomes.RAST.CDS.4060 or Lelliottia_amnigena_S37_bc37__testmultiplegenomes.RAST.CDS.4059)

9. anthranilate synthase 2, EC 4.1.3.27
   chorismate + Ammonium -> anthranilate + Water + proton + Pyruvate  (cytosol)
   Genes: (Lelliottia_amnigena_S37_bc37__testmultiplegenomes.RAST.CDS.4052 or Lelliottia_amnigena_S37_bc37__testmultiplegenomes.RAST.CDS.4051) and (Lelliottia_amnigena_S37_bc37__testmultiplegenomes.RAST.CDS.4049 or Lelliottia_amnigena_S37_bc37__testmultiplegenomes.RAST.CDS.4050)

Genes: Lelliottia_amnigena_S37_bc37__testmultiplegenomes.RAST.CDS.5811, Lelliottia_amnigena_S37_bc37__testmultiplegenomes.RAST.CDS.5809, Lelliottia_amnigena_S37_bc37__testmultiplegenomes.RAST.CDS.5810, Lelliottia_amnigena_S37_bc37__testmultiplegenomes.RAST.CDS.2009, Lelliottia_amnigena_S37_bc37__testmultiplegenomes.RAST.CDS.2008, Lelliottia_amnigena_S37_bc37__testmultiplegenomes.RAST.CDS.5123, Lelliottia_amnigena_S37_bc37__testmultiplegenomes.RAST.CDS.2010, Lelliottia_amnigena_S37_bc37__testmultiplegenomes.RAST.CDS.5124, Lelliottia_amnigena_S37_bc37__testmultiplegenomes.RAST.CDS.4051, Lelliottia_amnigena_S37_bc37__testmultiplegenomes.RAST.CDS.4052, Lelliottia_amnigena_S37_bc37__testmultiplegenomes.RAST.CDS.4049, Lelliottia_amnigena_S37_bc37__testmultiplegenomes.RAST.CDS.4050, Lelliottia_amnigena_S37_bc37__testmultiplegenomes.RAST.CDS.4053, Lelliottia_amnigena_S37_bc37__testmultiplegenomes.RAST.CDS.4054, Lelliottia_amnigena_S37_bc37__testmultiplegenomes.RAST.CDS.4055, Lelliottia_amnigena_S37_bc37__testmultiplegenomes.RAST.CDS.4058, Lelliottia_amnigena_S37_bc37__testmultiplegenomes.RAST.CDS.4056, Lelliottia_amnigena_S37_bc37__testmultiplegenomes.RAST.CDS.4057, Lelliottia_amnigena_S37_bc37__testmultiplegenomes.RAST.CDS.4060, Lelliottia_amnigena_S37_bc37__testmultiplegenomes.RAST.CDS.4059

Subsystem: Tryptophan metabolism